Rubisco shunt

Organism: Brassica rapa FPsc
Source: Brapa_fpscCyc enzyme list, placed on PMN pathways by enzyme name (computationally predicted pathway/genome database)

Identifier: PWY-5723
Pathway class: Generation of Precursor Metabolites and Energy
Linked pathways: pyruvate -> pyruvate decarboxylation to acetyl CoA
Evidence in the reference record: computational

Summary (from the reference record of this pathway):
Oil is a major carbon reserve in most plant seeds. Conversion of carbohydrates to oil is generally achieved by glycolysis I (from glucose 6-phosphate) and glycolysis IV (plant cytosol). Pyruvate, the end product of glycolysis, is further decarboxylated to acetyl-CoA, the precursor for fatty acid and oil biosynthesis. However, in the process, one-third of carbon is lost as CO2. An elegant experiment recently reported by Schwender et. al.[PMID 15592419], illustrated the existence of a Rubisco shunt. Comparing to glycolysis, the Rubisco shunt results in an increase of carbon conversion efficiency, yielding 20% more acetyl-CoA with 40% less carbon loss. They further showed that in oilseed rape, the Rubisco shunt is responsible for the production of 37% -75% of phosphoglycerate in the developing embryo. There are three stages in the Rubisco shunt. Stage I is composed of the non-oxidative pentose phosphate pathway (in reverse direction of what is shown in pentose phosphate pathway (non-oxidative branch)), where a series re-arrangement of carbon skeleton converts the six-carbon sugar fructose-6-phosphate to the five-carbon sugar ribulose-5-phosphate. Ribulose-5-phosphate is further converted to ribulose-1,5-bisphosphate. The net change is: 5 fructose-6-phosphate = 6 ribulose-1,5-bisphosphate Stage II is catalyzed by the carboxylase activity of Rubisco, which fixes one molecule CO2 with one molecule ribulose-1,5-bisphosphate yielding two molecules three-carbon phosphoglycerate. The net change is: 6 ribulose-1,5-bisphosphate + 6 CO2 = 12 phosphoglycerate In stage III, phosphoglycerate is converted to pyruvate via the later steps of glycolysis. Pyruvate is further metabolized to acetyl-CoA which fuels fatty acid biosynthesis (fatty acid biosynthesis initiation I and seed oil (diacylglycerol and triacylglycerol biosynthesis) accumulation. The net change is: 12 phosphoglycerate = 12 acetyl-CoA + 12 CO2 Overall, the net carbon stoichiometry via Rubisco shunt is: 5 fructose-6-phosphate = 12 acetyl-CoA + 6 CO2 Comparing to glycolysis: 5 fructose-6-phosphate = 10 acetyl-CoA + 10 CO2 Thus Rubisco shunt allows the conversion of carbohydrate into 20% more acetyl-CoA than glycolysis, and has 40% less carbon loss as CO2. Note that there is no active Calvin-Benson-Bassham cycle following the Rubisco step in developing seeds. This allows the continuation of Rubisco shunt to stage III. The whole pathway is located in the plastid.

Steps:
1. β-D-fructofuranose 6-phosphate + D-glyceraldehyde 3-phosphate <=> D-erythrose 4-phosphate + D-xylulose 5-phosphate (EC 2.2.1.1; 2TRANSKETO-RXN)
   enzyme: transketolase, encoded by Brara.I04190, Brara.G01897, Brara.E00493, Brara.D00143
2. β-D-fructofuranose 6-phosphate + D-erythrose 4-phosphate <=> D-sedoheptulose 7-phosphate + D-glyceraldehyde 3-phosphate (EC 2.2.1.2; TRANSALDOL-RXN)
   enzyme: transaldolase, encoded by Brara.J02094, Brara.F00870, Brara.I04190, Brara.B00492, Brara.E00493, Brara.C00562, Brara.D00143
3. D-sedoheptulose 7-phosphate + D-glyceraldehyde 3-phosphate <=> D-ribose 5-phosphate + D-xylulose 5-phosphate (EC 2.2.1.1; 1TRANSKETO-RXN)
   enzyme: transketolase, encoded by Brara.I04190, Brara.G01897, Brara.E00493, Brara.D00143
4. D-ribose 5-phosphate <=> D-ribulose 5-phosphate (EC 5.3.1.6; RIB5PISOM-RXN)
   enzyme: ribose-5-phosphate isomerase, encoded by Brara.F03493, Brara.F03737, Brara.B03035, Brara.E03422, Brara.A03751, Brara.E03416, Brara.B01948
5. D-xylulose 5-phosphate <=> D-ribulose 5-phosphate (EC 5.1.3.1; RIBULP3EPIM-RXN)
   enzyme: ribulose-phosphate 3-epimerase, encoded by Brara.I01223, Brara.C04253, Brara.J02535
   follows step 3
6. D-ribulose 5-phosphate + ATP => H+ + D-ribulose-1,5-bisphosphate + ADP (EC 2.7.1.19; PHOSPHORIBULOKINASE-RXN)
   enzyme: phosphoribulokinase, encoded by Brara.I02650, Brara.E01745, Brara.H00629
   follows step 4
7. D-ribulose-1,5-bisphosphate + CO2 + H2O => 2 3-phospho-D-glycerate + 2 H+ (EC 4.1.1.39; RIBULOSE-BISPHOSPHATE-CARBOXYLASE-RXN)
   enzyme: ribulose bisphosphate carboxylase, encoded by Brara.D00895, Brara.D00899, Brara.D01185, Brara.K01182, Brara.G01432, Brara.B01696, Brara.D00896
8. 3-phospho-D-glycerate <=> 2-phospho-D-glycerate (EC 5.4.2.12; 3PGAREARR-RXN)
   enzyme: 2,3-bisphosphoglycerate-independent phosphoglycerate mutase, encoded by Brara.F03057, Brara.H02797, Brara.B03408
9. 2-phospho-D-glycerate <=> phosphoenolpyruvate + H2O (EC 4.2.1.11; 2PGADEHYDRAT-RXN)
   enzyme: enolase, encoded by Brara.D02228, Brara.C01835, Brara.G03213, Brara.E01345, Brara.E00832, Brara.E01206, Brara.I03593
   follows step 7
10. H+ + phosphoenolpyruvate + ADP => pyruvate + ATP (EC 2.7.1.40; PEPDEPHOS-RXN)
   enzyme: pyruvate kinase, encoded by Brara.I03597, Brara.D00558, Brara.I03922, Brara.F02716, Brara.I00753, Brara.C03899, Brara.K01621, Brara.F02252, Brara.C03041, Brara.G01567, Brara.E01783, Brara.E03470, Brara.C01254, Brara.C00367, Brara.A02688, Brara.A02192, Brara.J02414, Brara.J00804, Brara.J01067, Brara.A03786
   follows step 7

Genes (58): Brara.I04190, Brara.G01897, Brara.E00493, Brara.D00143, Brara.J02094, Brara.F00870, Brara.B00492, Brara.C00562, Brara.F03493, Brara.F03737, Brara.B03035, Brara.E03422, Brara.A03751, Brara.E03416, Brara.B01948, Brara.I01223, Brara.C04253, Brara.J02535, Brara.I02650, Brara.E01745, Brara.H00629, Brara.D00895, Brara.D00899, Brara.D01185, Brara.K01182, Brara.G01432, Brara.B01696, Brara.D00896, Brara.F03057, Brara.H02797, Brara.B03408, Brara.D02228, Brara.C01835, Brara.G03213, Brara.E01345, Brara.E00832, Brara.E01206, Brara.I03593, Brara.I03597, Brara.D00558, Brara.I03922, Brara.F02716, Brara.I00753, Brara.C03899, Brara.K01621, Brara.F02252, Brara.C03041, Brara.G01567, Brara.E01783, Brara.E03470, Brara.C01254, Brara.C00367, Brara.A02688, Brara.A02192, Brara.J02414, Brara.J00804, Brara.J01067, Brara.A03786
